L-homocysteine biosynthesis in Cecembia calidifontis

Class: Amino-acid biosynthesis. Proteins placed by automatic annotation (unreviewed entries).

Sub-pathway: L-homocysteine from S-adenosyl-L-homocysteine
Step 1 of 1: adenosylhomocysteinase (EC 3.13.2.1). Genes: ahcY (BC751_2230, A0A4V2F6K6)
  S-adenosyl-L-homocysteine + H2O = L-homocysteine + adenosine [RHEA:21708]
